# Cell wall organisation > cellulose > cellulose synthase complex (CSC) > secondary cell wall CSC > regulatory protein *(TED)

Organism: Solanum tuberosum
Source: MapMan bin assignment (Mercator4 v7, UniTato)

Genes assigned to this bin (6):
Soltu.DM.06G015950 Soltu.DM.04G025750 Soltu.DM.07G022850 Soltu.DM.07G025760 Soltu.DM.04G025740 Soltu.DM.06G015960

Identifier: 21.1.1.5.1
Parent bin: Cell wall organisation > cellulose > cellulose synthase complex (CSC) > secondary cell wall CSC
